EMBL GEMs Porphyromonas bennonis DSM 23058 JCM 16335: genome-scale metabolic model of Porphyromonas bennonis DSM 23058 JCM 16335
Built automatically with CarveMe from the RefSeq genome (Machado et al. 2018, PMID 30192979).

The model has 1114 reactions, 883 metabolites and 355 genes. Metabolites by compartment: cytosol 610, periplasm 144, extracellular space 129.
The model file names no subsystems; reactions are grouped by the subsystem or pathway that their identifiers have in BiGG, VMH, KEGG or MetaCyc, so a group may be only a fragment of its pathway.

Subsystems (reactions, genes):
- Exchange and demand reactions: 127, 0
- Cell Envelope Biosynthesis: 118, 25
- Cofactor and Prosthetic Group Biosynthesis: 94, 67
- Nucleotide Salvage Pathway: 87, 30
- Transport, Inner Membrane: 86, 13
- Glycerophospholipid metabolism: 72, 9
- Transport, Outer Membrane Porin: 55, 2
- Transport: 47, 22
- Alternate Carbon Metabolism: 44, 30
- Transport, extracellular: 36, 7
- Murein Recycling: 25, 12
- Purine and Pyrimidine Biosynthesis: 21, 21
- Inorganic Ion Transport and Metabolism: 19, 16
- Glycolysis / Gluconeogenesis: 17, 19
- Folate Metabolism: 15, 12
- Tyrosine, Tryptophan, and Phenylalanine Metabolism: 14, 10
- Lipopolysaccharide Biosynthesis / Recycling: 14, 11
- Methionine Metabolism: 13, 5
- Reactions with no subsystem: 12, 8
- Murein Biosynthesis: 11, 4
- Membrane Metabolism: 9, 0
- Pentose phosphate pathway: 9, 7
- Cysteine Metabolism: 8, 9
- Transport, Outer Membrane: 7, 1
- Membrane Lipid Metabolism: 7, 7
- Threonine and Lysine Metabolism: 7, 6
- Oxidative Phosphorylation: 7, 9
- Glycine and Serine Metabolism: 7, 8
- Alanine and Aspartate Metabolism: 6, 6
- Arginine and proline metabolism: 5, 5
- Nitrogen metabolism: 5, 3
- Fatty Acid Metabolism: 5, 0
- Nucleotides and nucleic acids: 4, 1
- Pyruvate metabolism: 4, 2
- Lysine biosynthesis: 4, 1
- Citric Acid Cycle: 4, 5
- Amino Acid Metabolism: 4, 4
- Histidine metabolism: 4, 3
- NAD Metabolism: 4, 2
- Nucleotide Metabolism: 3, 3
- Vitamins and Cofactor Biosynthesis: 3, 3
- Galactose metabolism: 3, 1
- Glycine, serine, alanine, and threonine metabolism: 3, 2
- Valine, leucine, and isoleucine metabolism: 3, 2
- Mannan Metabolism: 3, 1
- Anaplerotic Reactions: 3, 3
- Propanoate metabolism: 2, 2
- TCA cycle: 2, 1
- Aromatic Compound degradation: 2, 0
- Pyrimidine metabolism: 2, 2
- Folate biosynthesis: 2, 1
- Polyprenyl Metabolism: 2, 1
- Central Metabolism: 2, 4
- Glutamate metabolism: 2, 2
- Glyoxylate and dicarboxylate metabolism: 2, 0
- Methylglyoxal Metabolism: 2, 2
- Biomass and maintenance functions: 2, 3
- Respiration: 2, 1
- Aminosugars metabolism: 1, 0
- Riboflavin metabolism: 1, 1
- Nucleotides: 1, 1
- IMP Biosynthesis: 1, 0
- Tryptophan metabolism: 1, 1
- Starch metabolism: 1, 1
- Alternate Carbon and Nitrogen source, Amines and Polyamines Metabolism: 1, 1
- Fatty acid activation: 1, 1
- Fatty acid synthesis: 1, 0
- Energy Metabolism: 1, 0
- Glycine, serine and threonine metabolism: 1, 0
- One carbon pool by folate: 1, 2
- Putative Transporters: 1, 0
- Glycerolipid metabolism: 1, 1
- Glyoxylate Metabolism: 1, 1
- Glycogen Metabolism: 1, 1
- Calvin cycle/Pentose phosphate pathway: 1, 0
- Butanoate metabolism: 1, 0
- Amino acids and related molecules: 1, 1
- Laminarine Metabolism: 1, 1
- Starch and sucrose metabolism: 1, 1
- Terpenoid backbone biosynthesis: 1, 1
- Nicotinate and nicotinamide metabolism: 1, 1
- Vitamin B6 metabolism: 1, 1
- Pyridoxine Metabolism: 1, 1
- Raffinose Metabolism: 1, 1
- Alternate Carbon source: 1, 1
- FUM transport: 1, 1
- SUC transport: 1, 0
- Lipopolysaccharide biosynthesis: 1, 1
- Sulfur metabolism: 1, 0
- Aminosugar metabolism: 1, 1

Biomass reaction Biomass reaction: 0.000215957 10-Formyltetrahydrofolate + 0.497466 L-Alanine + 0.000215957 S-Adenosyl-L-methionine + 0.286451 L-Arginine + 0.233442 L-Asparagine + 0.233442 L-Aspartate + 52.4155 ATP + 0.00504062 Calcium + 0.00504062 Chloride + 0.000557809 Coenzyme A + 9.68419e-05 Co2+ + 0.129292 CTP + 0.000686609 Cu2+ + 0.0886878 L-Cysteine + 0.0253397 DATP + 0.0261638 DCTP + 0.0261638 DGTP + 0.0253397 DTTP + 0.000215957 Flavin adenine dinucleotide oxidized + 0.00650293 Fe2+ + 0.00756142 Fe3+ + 0.254849 L-Glutamine + 0.254849 L-Glutamate + 0.59329 Glycine + 0.208303 GTP + 47.0666 H2O + 0.0917461 L-Histidine + 0.281354 L-Isoleucine + 0.189029 Potassium + 0.436303 L-Leucine + 0.332324 L-Lysine + 0.148832 L-Methionine + 0.00840103 Magnesium + 0.000215957 5,10-Methylenetetrahydrofolate + 0.000669178 Mn2+ + 9.68419e-05 Menaquinol 8 + 0.00177318 Nicotinamide adenine dinucleotide + 0.000432883 Nicotinamide adenine dinucleotide phosphate + 0.179414 L-Phenylalanine + 0.214074 L-Proline + 0.000215957 Pyridoxal 5'-phosphate + 0.000215957 Riboflavin + 0.208977 L-Serine + 0.004201 Sulfate + 0.000215957 5,6,7,8-Tetrahydrofolate + 0.000215957 Thiamine diphosphate + 0.245675 L-Threonine + 0.0550478 L-Tryptophan + 0.133541 L-Tyrosine + 0.0968419 Undecaprenyl-diphospho-N-acetylmuramoyl-(N-acetylglucosamine)-L-ala-D-glu-meso-2,6-diaminopimeloyl-D-ala-D-ala + 0.139553 UTP + 0.409798 L-Valine + 0.000330231 Zinc => 52.2462 ADP + 52.2462 H+ + 52.242 Phosphate + 0.749462 Diphosphate